Pentose phosphate pathway in Amycolatopsis albispora

Class: Carbohydrate degradation. Proteins placed by automatic annotation (unreviewed entries).

Sub-pathway: D-glyceraldehyde 3-phosphate and beta-D-fructose 6-phosphate from D-ribose 5-phosphate and D-xylulose 5-phosphate (non-oxidative stage)
Step 2 of 3: transaldolase (EC 2.2.1.2). Genes: tal (A4R43_04965, A0A344L1N3)
  D-sedoheptulose 7-phosphate + D-glyceraldehyde 3-phosphate = D-erythrose 4-phosphate + beta-D-fructose 6-phosphate [RHEA:17053]

Sub-pathway: D-ribulose 5-phosphate from D-glucose 6-phosphate (oxidative stage)
Step 1 of 3: glucose-6-phosphate dehydrogenase (NADP(+)) (EC 1.1.1.49); glucose-6-phosphate dehydrogenase [NAD(P)(+)] (EC 1.1.1.363). Genes: zwf (A4R43_04955, A0A344L1N1), zwf (A4R43_19300, A0A344LKQ1)
  D-glucose 6-phosphate + NADP(+) = 6-phospho-D-glucono-1,5-lactone + NADPH + H(+) [RHEA:15841]
Step 2 of 3: 6-phosphogluconolactonase (EC 3.1.1.31). Genes: pgl (A4R43_04945, A0A344L1N0)
  6-phospho-D-glucono-1,5-lactone + H2O = 6-phospho-D-gluconate + H(+) [RHEA:12556]
Step 3 of 3: phosphogluconate dehydrogenase (NADP(+)-dependent, decarboxylating) (EC 1.1.1.44). Genes: A4R43_27515 (A0A344LCJ6)
  6-phospho-D-gluconate + NADP(+) = D-ribulose 5-phosphate + CO2 + NADPH [RHEA:10116]
